AGORA2 Bifidobacterium breve ACS 071 V Sch8b: Beta-alanine metabolism
Organism: Bifidobacterium breve ACS 071 V Sch8b
8 reactions and 14 genes.

1. 2,2-iminodipropanoate:NAD+ oxidoreductase (L-alanine-forming) (22IDPOR)
   Alanopine + Water + Nicotinamide adenine dinucleotide <=> L-alanine + proton + Nicotinamide adenine dinucleotide - reduced + Pyruvate  (cytosol)
   Genes: WP_014483763.1

2. 2,3-diaminopropanoate ammonia-lyase (23DAPAL)
   2,3-diaminopropionate + Water <=> 2 Ammonium + Pyruvate  (cytosol)
   Genes: WP_003832998.1

3. N-(D-1-carboxyethyl)-beta-alanine:NAD+ oxidoreductase(beta-alanine-forming) (CEBALAOR)
   beta-Alanopine + Water + Nicotinamide adenine dinucleotide <=> beta-alanine + proton + Nicotinamide adenine dinucleotide - reduced + Pyruvate  (cytosol)
   Genes: HMPREF9228_RS07800

4. N-Acetyl-beta-alanine amidohydrolase (NABALAAH)
   Water + N-Acetyl-beta-alanine <=> Acetate + beta-alanine  (cytosol)
   Genes: HMPREF9228_RS04880 or WP_003830578.1 or WP_014483841.1 or HMPREF9228_RS00870 or HMPREF9228_RS03010

5. Aminobutyraldehyde Dehydrogenase (ABUTD), EC 1.2.1.-, 1.2.1.19, 1.2.1.3
   4-Aminobutanal + Water + Nicotinamide adenine dinucleotide => 4-Aminobutanoate + 2 proton + Nicotinamide adenine dinucleotide - reduced  (cytosol)
   Genes: (HMPREF9228_RS06320 or WP_014484019.1) or (HMPREF9228_RS00750 or WP_014483315.1)
   Rhea 19108; KEGG R02549; MetaNetX MNXR95191

6. 4-Aminobutyraldehyde:nad[c]+ oxidoreductase (ABUTR), EC 1.2.1.3
   4-Aminobutanal + Water + Nicotinamide adenine dinucleotide phosphate <=> 4-Aminobutanoate + 2 proton + Nicotinamide adenine dinucleotide phosphate - reduced  (cytosol)
   Genes: HMPREF9228_RS06320 or WP_014484019.1
   MetaNetX MNXR14923

7. beta-Alanyl-CoA cmmonia-lyase (BACOAAL)
   beta-Alanyl-CoA <=> proton + Ammonium + acryloyl-CoA(4-)  (cytosol)
   Genes: WP_014483931.1 or HMPREF9228_RS05655

8. Beta-Aminopropion Aldehyde:NAD+ Oxidoreductase (BAMPPALDOX)
   beta-Aminopropion aldehyde + Water + Nicotinamide adenine dinucleotide => beta-alanine + 2 proton + Nicotinamide adenine dinucleotide - reduced  (cytosol)
   Genes: WP_014484019.1 or HMPREF9228_RS06320
   MetaNetX MNXR95891

Genes: WP_014483763.1, WP_003832998.1, HMPREF9228_RS06320, WP_014484019.1, HMPREF9228_RS00750, WP_014483315.1, WP_014483931.1, HMPREF9228_RS05655, HMPREF9228_RS07800, HMPREF9228_RS04880, WP_003830578.1, WP_014483841.1, HMPREF9228_RS00870, HMPREF9228_RS03010